Organism: Botrytis fragariae. Proteins placed by automatic annotation (unreviewed entries).

Sub-pathway: CTP from UDP
Step 2 of 2: CTP synthase (glutamine hydrolyzing) (EC 6.3.4.2). Genes: Bfra_004179 (A0A8H6EJ66)
  UTP + L-glutamine + ATP + H2O = CTP + L-glutamate + ADP + phosphate + 2 H(+) [RHEA:26426]

Pathway: CTP biosynthesis via de novo pathway (pyrimidine metabolism) in Botrytis fragariae.
